Teichoic acid biosynthesis - Fusobacterium vincentii 3_1_36A2
KEGG pathway fnc00552
Organism: Fusobacterium vincentii 3_1_36A2 (Prokaryotes > Bacteria > Fusobacteriota > Fusobacterium)
Projected from a reference pathway through KEGG orthologs, so not all of it need apply to this organism.
Class: Metabolism > Glycan biosynthesis and metabolism

Teichoic acids (TAs) are a class of cell surface glycopolymers found in the cell wall of Gram-positive bacteria. They are anionic polymers consisting of glycerol phosphate (GroP) or ribitol phosphate (RboP) repeat units linked by phosphodiester bonds. There are two types of teichoic acids: wall teichoic acid (WTA), which is attached to peptidoglycan by a disaccharide linkage unit, and lipoteichoic acid (LTA), which is attached to the plasma membrane by the Glc-DAG anchor. The repat units of both WTA and LTA may further be modified by glycosyl residues and/or D-alanine esters, generating structural variations.

Reactions
CDP-choline + (FucNAc4N)1 (GalNAc)2 (Glc)1 (Rib-ol)1 (P)1 (PP-Und)1 => (Cho)1 (FucNAc4N)1 (GalNAc)2 (Glc)1 (Rib-ol)1 (P)2 (PP-Und)1. CDP-choline + G13199 <=> CMP + G13200 (R12821, EC 2.7.8.-). Catalysed by lipopolysaccharide cholinephosphotransferase: HMPREF0946_00696.
di-trans,poly-cis-Undecaprenyl diphosphate => di-trans,poly-cis-Undecaprenyl phosphate. di-trans,poly-cis-Undecaprenyl diphosphate + H2O <=> di-trans,poly-cis-Undecaprenyl phosphate + Orthophosphate (R05627, EC 3.6.1.27). Catalysed by undecaprenyl-diphosphatase: HMPREF0946_01298.
CDP-glycerol + 4-O-[(2R)-1-Glycerophospho]-N-acetyl-beta-D-mannosaminyl-(1->4)-N-acetyl-alpha-D-glucosaminyl-diphospho-ditrans,octacis-undecaprenol => PolyGroP-WTA. n CDP-glycerol + 4-O-[(2R)-1-Glycerophospho]-N-acetyl-beta-D-mannosaminyl-(1->4)-N-acetyl-alpha-D-glucosaminyl-diphospho-ditrans,octacis-undecaprenol <=> n CMP + PolyGroP-WTA (R12861, EC 2.7.8.12). Catalysed by CDP-glycerol glycerophosphotransferase: HMPREF0946_01283.
